(R,R)-butane-2,3-diol biosynthesis in Zasmidium cellare ATCC 36951

Class: Polyol metabolism. Proteins placed by automatic annotation (unreviewed entries).

Sub-pathway: (R,R)-butane-2,3-diol from pyruvate
Step 2 of 3: acetolactate decarboxylase (EC 4.1.1.5). Genes: M409DRAFT_27775 (A0A6A6C3K1), M409DRAFT_52633 (A0A6A6CQF2)
  (2S)-2-acetolactate + H(+) = (R)-acetoin + CO2 [RHEA:21580]
